L-asparagine biosynthesis in Pseudopedobacter saltans DSM 12145

Class: Amino-acid biosynthesis. Proteins placed by automatic annotation (unreviewed entries).

Sub-pathway: L-asparagine from L-aspartate (ammonia route)
Step 1 of 1: aspartate--ammonia ligase (EC 6.3.1.1). Genes: asnA (Pedsa_1836, F0S8R0)
  L-aspartate + NH4(+) + ATP = L-asparagine + AMP + diphosphate + H(+) [RHEA:11372]
